A KEGG organism pathway
Organism: Thioalkalivibrio nitratireducens (Prokaryotes > Bacteria > other Gammaproteobacteria > Thioalkalivibrio)
Projected from a reference pathway through KEGG orthologs, so not all of it need apply to this organism.

## Reactions
D-Glucose 1-phosphate => dTDP-glucose. dTTP + D-Glucose 1-phosphate <=> Diphosphate + dTDP-glucose (R02328, EC 2.7.7.24). Catalysed by glucose-1-phosphate thymidylyltransferase: rmlA1_[H] (TVNIR_1928).
dTDP-glucose => dTDP-4-oxo-6-deoxy-D-glucose. dTDP-glucose <=> dTDP-4-oxo-6-deoxy-D-glucose + H2O (R06513, EC 4.2.1.46). Catalysed by dTDP-glucose 4,6-dehydratase: rffG_[H] (TVNIR_1927).

Name of this pathway: Acarbose and validamycin biosynthesis - Thioalkalivibrio nitratireducens
KEGG pathway tni00525
Class: Metabolism > Biosynthesis of other secondary metabolites
